Synaptic vesicle cycle - Phyllostomus hastatus (greater spear-nosed bat)
KEGG pathway phas04721
Organism: Phyllostomus hastatus (greater spear-nosed bat) (Eukaryotes > Animals > Mammals > Chiroptera)
Genes are placed on KEGG's reference pathway by orthology. The organism may not use every step.
Class: Organismal Systems > Nervous system

Communication between neurons is mediated by the release of neurotransmitter from synaptic vesicles (SVs). At the nerve terminal, SVs cycle through repetitive episodes of exocytosis and endocytosis. SVs are filled with neurotransmitters by active transport. The loaded SVs are then docked at a specialized region of the presynaptic plasma membrane known as the active zone, where they undergo a priming reaction. Upon arrival of an action potential, Ca2+ enters through voltage-gated channels and neurotransmitter is released by exocytosis, usually in less than a millisecond. After fusion, the vesicle is retrieved by endocytosis and reloaded for another round of exocytosis.

Interactions and regulation (reference wiring, genes placed by orthology):
CLTA/CLTB/CLTC binds AP2A2 group (AP2A2, AP2A1, AP2B1, AP2M1, AP2S1).
RAB3A binds RIMS1.
STXBP1 binds STX1A group (STX1A, STX2, STX1B, STX3).
STX1A group binds SNAP25.
VAMP2 binds STX1A group.
Calcium cation binds SYT1.
STX1A group binds VAMP2.

Genes:
DNM3 (123818372): dynamin-3 isoform X1 [K01528; EC 3.6.5.5]
DNM1 (123823416): dynamin-1 isoform X1 [K01528; EC 3.6.5.5]
ATP6V1H (123825842): V-type proton ATPase subunit H isoform X1 [K02144]
ATP6V1A (123827197): V-type proton ATPase catalytic subunit A [K02145; EC 7.1.2.2]
ATP6V0D1 (123806009): V-type proton ATPase subunit d 1 [K02146]
ATP6V0D2 (123825792): V-type proton ATPase subunit d 2 [K02146]
ATP6V1B1 (123812130): V-type proton ATPase subunit B, kidney isoform [K02147]
ATP6V1B2 (123828302): V-type proton ATPase subunit B, brain isoform [K02147]
ATP6V1C2 (123822440): V-type proton ATPase subunit C 2 isoform X1 [K02148]
ATP6V1C1 (123833336): V-type proton ATPase subunit C 1 [K02148]
ATP6V1D (123808179): V-type proton ATPase subunit D [K02149]
123825835: V-type H+-transporting ATPase subunit D [K02149]
ATP6V1E2 (123811988): V-type proton ATPase subunit E 2 [K02150]
ATP6V1E1 (123818772): V-type proton ATPase subunit E 1 [K02150]
ATP6V1F (123829776): V-type proton ATPase subunit F [K02151]
ATP6V1G2 (123810386): V-type proton ATPase subunit G 2 [K02152]
ATP6V1G1 (123820229): V-type proton ATPase subunit G 1 [K02152]
ATP6V1G3 (123833454): V-type proton ATPase subunit G 3 [K02152]
ATP6V0E1 (123811451): V-type proton ATPase subunit e 1 [K02153]
ATP6V0E2 (123815666): V-type proton ATPase subunit e 2 [K02153]
123823648: V-type H+-transporting ATPase subunit e [K02153]
ATP6V0A1 (123817513): V-type proton ATPase 116 kDa subunit a1 isoform X1 [K02154]
ATP6V0A2 (123822711): V-type proton ATPase 116 kDa subunit a2 [K02154]
TCIRG1 (123829473): V-type proton ATPase 116 kDa subunit a3 [K02154]
ATP6V0A4 (123829785): V-type proton ATPase 116 kDa subunit a isoform X1 [K02154]
ATP6V0C (123807241): V-type proton ATPase 16 kDa proteolipid subunit [K02155]
ATP6V0B (123831825): V-type proton ATPase 21 kDa proteolipid subunit [K03661]
CACNA1A (123828203): voltage-dependent P/Q-type calcium channel subunit alpha-1A [K04344]
STX1A (123806364): syntaxin-1A [K04560]
CLTA (123819966): clathrin light chain A isoform X1 [K04644]
CLTB (123811103): clathrin light chain B [K04645]
CLTC (123816668): clathrin heavy chain 1 isoform X1 [K04646]
CACNA1B (123823376): voltage-dependent N-type calcium channel subunit alpha-1B isoform X1 [K04849]
SLC6A1 (123814556): sodium- and chloride-dependent GABA transporter 1 [K05034]
SLC6A2 (123805866): sodium-dependent noradrenaline transporter isoform X1 [K05035]
SLC6A3 (123824758): sodium-dependent dopamine transporter [K05036]
SLC6A4 (123817308): sodium-dependent serotonin transporter isoform X1 [K05037]
123829030: sodium-dependent serotonin transporter-like [K05037]
SLC6A5 (123809916): sodium- and chloride-dependent glycine transporter 2 [K05038]
SLC6A9 (123831755): sodium- and chloride-dependent glycine transporter 1 isoform X1 [K05038]
SLC6A7 (123810078): sodium-dependent proline transporter [K05040]
SLC6A11 (123814518): sodium- and chloride-dependent GABA transporter 3 [K05044]
SLC6A12 (123813554): sodium- and chloride-dependent betaine transporter [K05045]
SLC6A13 (123813516): sodium- and chloride-dependent GABA transporter 2 isoform X1 [K05046]
SLC1A1 (123820176): excitatory amino acid transporter 3 [K05612]
SLC1A2 (123810111): excitatory amino acid transporter 2 isoform X1 [K05613]
SLC1A3 (123824798): excitatory amino acid transporter 1 [K05614]
SLC1A6 (123828333): excitatory amino acid transporter 4 [K05617]
SLC1A7 (123831465): excitatory amino acid transporter 5 isoform X1 [K05618]
NSF (123817426): vesicle-fusing ATPase isoform X1 [K06027; EC 3.6.4.6]
RAB3A (123828412): ras-related protein Rab-3A isoform X1 [K07882]
SLC18A1 (123828380): chromaffin granule amine transporter [K08155]
SLC18A2 (123828675): synaptic vesicular amine transporter [K08155]
STX2 (123822250): syntaxin-2 isoform X1 [K08486]
STX1B (123825536): syntaxin-1B [K08486]
STX3 (123829340): syntaxin-3 isoform X1 [K08486]
AP2A2 (123807329): AP-2 complex subunit alpha-2 isoform X1 [K11824]
AP2A1 (123830252): AP-2 complex subunit alpha-1 isoform X1 [K11824]
AP2B1 (123817000): AP-2 complex subunit beta isoform X1 [K11825]
AP2M1 (123827481): AP-2 complex subunit mu [K11826]
AP2S1 (123823015): AP-2 complex subunit sigma [K11827]
SLC17A6 (123810040): vesicular glutamate transporter 2 [K12302]
SLC17A8 (123810666): vesicular glutamate transporter 3 isoform X1 [K12302]
SLC17A7 (123830180): vesicular glutamate transporter 1 [K12302]
VAMP2 (123809429): vesicle-associated membrane protein 2 isoform X1 [K13504]
SLC18A3 (123820998): vesicular acetylcholine transporter [K14636]
SLC32A1 (123815086): vesicular inhibitory amino acid transporter [K15015]
SYT1 (123822842): synaptotagmin-1 isoform X1 [K15290]
RIMS1 (123822092): regulating synaptic membrane exocytosis protein 1 isoform X1 [K15291]
STXBP1 (123823358): syntaxin-binding protein 1 isoform X1 [K15292]
UNC13C (123808241): protein unc-13 homolog C [K15293]
UNC13B (123819678): protein unc-13 homolog B isoform X1 [K15293]
UNC13A (123828275): protein unc-13 homolog A isoform X1 [K15293]
CPLX2 (123811998): complexin-2 [K15294]
CPLX1 (123815963): complexin-1 [K15294]
CPLX3 (123825253): complexin-3 [K15295]
CPLX4 (123826166): complexin-4 [K15295]
NAPA (123823039): alpha-soluble NSF attachment protein [K15296]
SNAP25 (123815122): synaptosomal-associated protein 25 isoform X1 [K18211]
DNM2 (123828398): dynamin-2 isoform X1 [K23484; EC 3.6.5.5]
